EMBL GEMs Curvibacter delicatus NBRC 14919: Glutamate metabolism
Organism: Curvibacter delicatus NBRC 14919
5 reactions and 5 genes.
The model file names no subsystems; reactions are grouped by the subsystem or pathway that their identifiers have in BiGG, VMH, KEGG or MetaCyc, so a group may be only a fragment of its pathway.

- L-Glutamine + H2O => L-Glutamate + Ammonium in the periplasm. Glutaminase (EC 6.3.5.5), encoded by WP_084382867.1.
- ATP + L-Glutamate + Ammonium => ADP + L-Glutamine + H+ + Phosphate in the cytosol. Glutamine synthetase (EC 6.3.1.2), encoded by WP_066703212.1.
- 2-Oxoglutarate + L-Glutamine + H+ + Nicotinamide adenine dinucleotide phosphate - reduced => 2 L-Glutamate + Nicotinamide adenine dinucleotide phosphate in the cytosol. Glutamate synthase (NADPH) (EC 1.4.1.13), encoded by WP_066702094.1 and WP_066702095.1.
- L-Glutamate + H2O + Nicotinamide adenine dinucleotide => 2-Oxoglutarate + H+ + Nicotinamide adenine dinucleotide - reduced + Ammonium in the cytosol. Glutamate dehydrogenase  NAD (EC 1.4.1.4), encoded by WP_084382991.1.
- L-Glutamate + H2O + Nicotinamide adenine dinucleotide phosphate <=> 2-Oxoglutarate + H+ + Nicotinamide adenine dinucleotide phosphate - reduced + Ammonium in the cytosol. Glutamate dehydrogenase (NADP) (EC 1.4.1.4), encoded by WP_084382991.1.